# Cellular respiration > tricarboxylic acid cycle > succinate dehydrogenase complex > assembly > flavinylation factor (SDHAF2)

Organism: Brassica oleracea
Source: MapMan bin assignment (PLAZA 5.0)

Genes assigned to this bin (2):
- BolC2t08204H
- BolC9t56844H

Identifier: 2.3.6.2.1
Parent bin: Cellular respiration > tricarboxylic acid cycle > succinate dehydrogenase complex > assembly
